One subsystem of Gut microbiome atlas model msp_0470, a genome-scale metabolic model of unclassified Prevotellaceae (metagenomic species pangenome msp_0470): 8 reactions.
The model file names no subsystems; reactions are grouped by the subsystem or pathway that their identifiers have in BiGG, VMH, KEGG or MetaCyc, so a group may be only a fragment of its pathway.

1. Taurocholate amidohydrolase, EC 3.5.1.24
   H2O + Taurocholate <-> Taurine + Cholate  (cytosol)

2. chenodeoxycholoyltaurine amidohydrolase, EC 3.5.1.24, 3.5.1.74
   H2O + Taurochenodeoxycholate <-> Taurine + Chenodiol  (cytosol)

3. Glycochenodeoxycholate amidohydrolase, EC 3.5.1.24
   H2O + Glycochenodeoxycholate <-> Glycine + Chenodiol  (cytosol)

4. Glycocholate amidohydrolase, EC 3.5.1.24
   H2O + Glycocholate <-> Glycine + Cholate  (cytosol)

5. 3alpha,7alpha-Dihydroxy-5beta-cholestane:NAD+ oxidoreductase, EC 1.1.1.50, 1.1.1.53
   NADH + H+ + 7alpha-Hydroxy-5beta-cholestan-3-one -> NAD + 5beta-Cholestane-3alpha,7alpha-diol  (cytosol)

6. 3alpha,7alpha-Dihydroxy-5beta-cholestane:NADP+ oxidoreductase, EC 1.1.1.50, 1.1.1.53
   NADPH + H+ + 7alpha-Hydroxy-5beta-cholestan-3-one -> NADP + 5beta-Cholestane-3alpha,7alpha-diol  (cytosol)

7. 3alpha,7alpha,12alpha-Trihydroxy-5beta-cholestane:NAD+, EC 1.1.1.50, 1.1.1.53
   NADH + H+ + 7alpha,12alpha-Dihydroxy-5beta-cholestan-3-one -> NAD + 3alpha,7alpha,12alpha-Trihydroxycoprostane  (cytosol)

8. 3alpha,7alpha,12alpha-Trihydroxy-5beta-cholestane:NADP+, EC 1.1.1.50, 1.1.1.53
   NADPH + H+ + 7alpha,12alpha-Dihydroxy-5beta-cholestan-3-one -> NADP + 3alpha,7alpha,12alpha-Trihydroxycoprostane  (cytosol)

Subsystem: Primary bile acid biosynthesis